Lysosome - Trichogramma pretiosum
KEGG pathway tpre04142
Organism: Trichogramma pretiosum (Eukaryotes > Animals > Insects > Hymenoptera)
Projected from a reference pathway through KEGG orthologs, so not all of it need apply to this organism.
Class: Cellular Processes > Transport and catabolism

Lysosomes are membrane-delimited organelles in animal cells serving as the cell's main digestive compartment to which all sorts of macromolecules are delivered for degradation. They contain more than 40 hydrolases in an acidic environment (pH of about 5). After synthesis in the ER, lysosomal enzymes are decorated with mannose-6-phosphate residues, which are recognized by mannose-6-phosphate receptors in the trans-Golgi network. They are packaged into clathrin-coated vesicles and are transported to late endosomes. Substances for digestion are acquired by the lysosomes via a series of processes including endocytosis, phagocytosis, and autophagy.

## Genes
- 106648182: V-type proton ATPase 116 kDa subunit a-like isoform X1 [K02154]
- 106648194: V-type proton ATPase 116 kDa subunit a-like isoform X1 [K02154]
- 106648205: V-type proton ATPase 116 kDa subunit a-like [K02154]
- Vha100-1 (106657976): V-type proton ATPase 116 kDa subunit a isoform X1 [K02154]
- VhaAC39-1 (106654600): V-type proton ATPase subunit d [K02146]
- VhaSFD (106657287): V-type proton ATPase subunit H isoform X1 [K02144]
- 106650408: V-type proton ATPase subunit S1-like [K03662]
- Vha16 (106650834): V-type proton ATPase 16 kDa proteolipid subunit [K02155]
- 106658627: V-type proton ATPase 21 kDa proteolipid subunit-like [K03661]
- Rbcn-3A (106649096): dmX-like protein 2 isoform X1 [K24155]
- Rbcn-3B (106655236): WD repeat-containing protein 7 isoform X1 [K24738]
- mtd (106650098): oxidation resistance protein 1 isoform X1 [K25442]
- 106648925: lysosomal aspartic protease-like [K01379; EC 3.4.23.5]
- 106648926: lysosomal aspartic protease-like [K01379; EC 3.4.23.5]
- 106656898: cathepsin L1-like [K01365; EC 3.4.22.15]
- 106657044: cathepsin L1-like [K01365; EC 3.4.22.15]
- 106657045: cathepsin L-like [K01365; EC 3.4.22.15]
- 106659361: cathepsin O-like [K01374; EC 3.4.22.42]
- 106651812: beta-galactosidase-like [K12309; EC 3.2.1.23]
- 111693915: beta-galactosidase-like [K12309; EC 3.2.1.23]
- 106658190: lysosomal alpha-glucosidase-like [K12316; EC 3.2.1.20]
- 106653455: glucosylceramidase-like [K01201; EC 3.2.1.45]
- 106653074: alpha-N-acetylgalactosaminidase [K01204; EC 3.2.1.49]
- Naglu (106658840): alpha-N-acetylglucosaminidase [K01205; EC 3.2.1.50]
- 106656449: beta-glucuronidase isoform X1 [K01195; EC 3.2.1.31]
- 106656451: beta-glucuronidase-like [K01195; EC 3.2.1.31]
- Fuca (106654917): alpha-L-fucosidase [K01206; EC 3.2.1.51]
- 106660595: beta-hexosaminidase subunit beta-like [K12373; EC 3.2.1.52]
- 106653625: beta-hexosaminidase subunit beta-like [K12373; EC 3.2.1.52]
- Hexo1 (106654384): chitooligosaccharidolytic beta-N-acetylglucosaminidase [K12373; EC 3.2.1.52]
- 106656516: chitooligosaccharidolytic beta-N-acetylglucosaminidase [K12373; EC 3.2.1.52]
- beta-Man (106656079): beta-mannosidase isoform X1 [K01192; EC 3.2.1.25]
- LManII (106654401): lysosomal alpha-mannosidase isoform X1 [K12311; EC 3.2.1.24]
- 106649348: arylsulfatase B-like [K01135; EC 3.1.6.12]
- 106649349: arylsulfatase B-like [K01135; EC 3.1.6.12]
- 106649383: arylsulfatase B-like [K01135; EC 3.1.6.12]
- 111694152: arylsulfatase B-like [K01135; EC 3.1.6.12]
- 106653071: arylsulfatase B-like isoform X1 [K01135; EC 3.1.6.12]
- 106654388: arylsulfatase B [K01135; EC 3.1.6.12]
- 106653810: N-acetylglucosamine-6-sulfatase-like [K01137; EC 3.1.6.14]
- Ids (106650519): iduronate 2-sulfatase [K01136; EC 3.1.6.13]
- Sgsh (106657700): N-sulphoglucosamine sulphohydrolase [K01565; EC 3.10.1.1]
- 106648542: lipase 3-like [K01052; EC 3.1.1.13]
- 106651951: lipase 3-like [K01052; EC 3.1.1.13]
- 106652000: lipase 3-like [K01052; EC 3.1.1.13]
- 106652063: lipase 3-like isoform X1 [K01052; EC 3.1.1.13]
- 106652257: lipase 1-like isoform X1 [K01052; EC 3.1.1.13]
- 106656825: lipase 3-like [K01052; EC 3.1.1.13]
- 106650263: lipase 3-like [K01052; EC 3.1.1.13]
- 106650324: lipase 3-like [K01052; EC 3.1.1.13]
- 106650395: lipase 3-like [K01052; EC 3.1.1.13]
- 106650792: lipase 3-like [K01052; EC 3.1.1.13]
- 106650793: lipase 3-like [K01052; EC 3.1.1.13]
- 106650795: lipase 3-like [K01052; EC 3.1.1.13]
- 106650822: lipase 3-like [K01052; EC 3.1.1.13]
- 106657899: lipase 1-like [K01052; EC 3.1.1.13]
- 106657913: lipase member K-like [K01052; EC 3.1.1.13]
- 106650852: lipase 3-like isoform X1 [K01052; EC 3.1.1.13]
- 106649914: lipase 3-like [K01052; EC 3.1.1.13]
- 106655807: lipase 3-like [K01052; EC 3.1.1.13]
- 111694463: lipase 1-like [K01052; EC 3.1.1.13]
- 106654979: group XV phospholipase A2-like [K06129; EC 3.1.1.5]
- 106649823: group XV phospholipase A2-like [K06129; EC 3.1.1.5]
- DNaseII (106659215): plancitoxin-1-like [K01158; EC 3.1.22.1]
- 106650685: plancitoxin-1-like [K01158; EC 3.1.22.1]
- 106652359: lysosomal acid phosphatase-like [K14410; EC 3.1.3.2]
- 106655367: testicular acid phosphatase homolog [K14410; EC 3.1.3.2]
- 106655409: venom acid phosphatase Acph-1-like [K14410; EC 3.1.3.2]
- 106655429: venom acid phosphatase Acph-1-like [K14410; EC 3.1.3.2]
- Acph-1 (106651106): prostatic acid phosphatase [K14410; EC 3.1.3.2]
- 106660102: sphingomyelin phosphodiesterase-like [K12350; EC 3.1.4.12]
- 106656784: sphingomyelin phosphodiesterase-like [K12350; EC 3.1.4.12]
- 106652954: sphingomyelin phosphodiesterase-like [K12350; EC 3.1.4.12]
- 106659987: N(4)-(Beta-N-acetylglucosaminyl)-L-asparaginase- like [K01444; EC 3.5.1.26]
- 106659988: N(4)-(Beta-N-acetylglucosaminyl)-L-asparaginase- like [K01444; EC 3.5.1.26]
- Sap-r (106651173): uncharacterized protein LOC106651173 [K12382]
- Ppt2 (106655068): lysosomal thioesterase PPT2 homolog [K01074; EC 3.1.2.22]
- Ppt1 (106656502): palmitoyl-protein thioesterase 1 [K01074; EC 3.1.2.22]
- 106658246: lysosome-associated membrane glycoprotein 1-like [K06528]
- 106660429: CD63 antigen-like [K06497]
- 106653549: CD63 antigen-like [K06497]
- 106653564: CD63 antigen-like [K06497]
- 106652153: Niemann-Pick type protein homolog 1B-like [K12385]
- Npc1a (106653198): Niemann-Pick C1 protein isoform X1 [K12385]
- 106651739: protein NPC2 homolog [K13443]
- Npc2b (106653856): protein NPC2 homolog [K13443]
- 106655963: epididymal secretory protein E1-like [K13443]
- 106656149: protein NPC2 homolog [K13443]
- 106650233: epididymal secretory protein E1-like [K13443]
- 106650615: ecdysteroid-regulated 16 kDa protein-like [K13443]
- Ctns (106659379): cystinosin homolog isoform X1 [K12386]
- MFS10 (106650217): sialin [K12301]
- Mvl (106651104): protein Malvolio-like isoform X1 [K21398]
- 106657416: LOW QUALITY PROTEIN: protein Malvolio-like [K21398]
- 106650882: integumentary mucin C.1-like [K06546]
- Cln3 (106659906): battenin [K12389]
- Cln7 (106658684): major facilitator superfamily domain-containing protein 8 [K12307]
- 106657013: heparan-alpha-glucosaminide N-acetyltransferase-like [K10532; EC 2.3.1.78]
- 106650608: heparan-alpha-glucosaminide N-acetyltransferase [K10532; EC 2.3.1.78]
- 106655337: sulfatase-modifying factor 1 [K13444; EC 1.8.3.7]
- Gnptab (106657864): N-acetylglucosamine-1-phosphotransferase subunits alpha/beta [K08239; EC 2.7.8.17]
- Chc (106659300): clathrin heavy chain [K04646]
- AP-1gamma (106648843): AP-1 complex subunit gamma-1 isoform X1 [K12391]
- AP-1-2beta (106650954): AP-1 complex subunit beta-1 isoform X1 [K12392]
- AP-1mu (106651856): AP-1 complex subunit mu-1 [K12393]
- AP-1sigma (106648704): AP-1 complex subunit sigma-2 isoform X1 [K12394]
- garnet (106656026): AP-3 complex subunit delta-1 [K12396]
- rb (106657286): AP-3 complex subunit beta-1 [K12397]
- carmine (106659065): AP-3 complex subunit mu-1 [K12398]
- or (106655222): AP-3 complex subunit sigma-2 [K12399]
- 106660446: uncharacterized protein LOC106660446 [K19363]
- 106653612: lipopolysaccharide-induced tumor necrosis factor-alpha factor homolog [K19363]
- 106657565: cell death-inducing p53-target protein 1-like [K19363]
- 106657581: lipopolysaccharide-induced tumor necrosis factor-alpha factor-like [K19363]
